Pyridoxal 5'-phosphate salvage in Mesonia hippocampi

Class: Cofactor metabolism. Proteins placed by automatic annotation (unreviewed entries).

Sub-pathway: pyridoxal 5'-phosphate from pyridoxine 5'-phosphate
Step 1 of 1: pyridoxal 5'-phosphate synthase (EC 1.4.3.5). Genes: pdxH (GGR32_001860, A0A840EN56)
  pyridoxine 5'-phosphate + O2 = pyridoxal 5'-phosphate + H2O2 [RHEA:15149]
  pyridoxamine 5'-phosphate + O2 + H2O = pyridoxal 5'-phosphate + H2O2 + NH4(+) [RHEA:15817]
